# Kcnh7
Organism: Rattus norvegicus (translated from human by orthology)
Evidence: text mining, prediction, high-throughput screens or automatic expansion of pathway diagrams; not curated as such by hand
Identifier: O54852
Protein name: Voltage-gated inwardly rectifying potassium channel KCNH7

Text-mined or predicted regulation:
Transcription factors without a cited paper, each regulates transcription of Kcnh7: A0A8I5ZMQ8, A6IHU9, Egr1, Foxa1, Gata3, Hnf4a, Runx1, Tal1, Tfap2c, Tp53 [PAZAR, DoRothEA confidence D]; A6JXS1, A6K7B1, Hhex, Nme2, Pax6, Pax8 [ReMap, DoRothEA confidence D]; Esr1 [PAZAR, ReMap, DoRothEA confidence B]